MapMan bin: Cell cycle organisation > organelle division > plastid division > peptidoglycan system
Species: Prasinoderma coloniale
Database: MapMan bin assignment (PLAZA 5.0)
Identifier: 13.6.1.8
Parent bin: Cell cycle organisation > organelle division > plastid division
Child terms with annotated genes: Cell cycle organisation > organelle division > plastid division > peptidoglycan system > UDP-N-acetylmuramic acid formation (2); Cell cycle organisation > organelle division > plastid division > peptidoglycan system > UDP-N-acetylmuramic acid pentapeptide formation (5); Cell cycle organisation > organelle division > plastid division > peptidoglycan system > GlcNAc:UDP-N-acetylmuramic acid pentapeptide-PP-undecaprenol formation (2); Cell cycle organisation > organelle division > plastid division > peptidoglycan system > peptidoglycan cross-linking (2)

Cell cycle organisation > organelle division > plastid division > peptidoglycan system > UDP-N-acetylmuramic acid formation (2):
PRCOL_00003950, PRCOL_00000444

Cell cycle organisation > organelle division > plastid division > peptidoglycan system > UDP-N-acetylmuramic acid pentapeptide formation (5):
- PRCOL_00006233
- PRCOL_00003060
- PRCOL_00000676
- PRCOL_00001217
- PRCOL_00002248

Cell cycle organisation > organelle division > plastid division > peptidoglycan system > GlcNAc:UDP-N-acetylmuramic acid pentapeptide-PP-undecaprenol formation (2):
- PRCOL_00000956
- PRCOL_00000982

Cell cycle organisation > organelle division > plastid division > peptidoglycan system > peptidoglycan cross-linking (2):
PRCOL_00000745, PRCOL_00001244
